AGORA2 Mycobacterium avium 104: genome-scale metabolic model of Mycobacterium avium 104 (version 2.01)
AGORA2 reconstructs the metabolism of human-associated microbes: drafts from KBase/ModelSEED refined with the DEMETER pipeline (Heinken et al. 2023, PMID 36658342).

The model has 1745 reactions, 1735 metabolites and 1673 genes. Metabolites by compartment: cytoplasm 1620, extracellular 115.
Reactions are grouped by the subsystem they have in other AGORA2 strains.

Subsystems (reactions, genes):
- Glycerophospholipid metabolism: 181, 79
- Fatty acid synthesis: 164, 222
- Exchange/demand reaction: 127, 113
- Transport, extracellular: 105, 64
- Cell wall biosynthesis: 60, 29
- Nucleotide interconversion: 54, 61
- Valine, leucine, and isoleucine metabolism: 48, 223
- Xenobiotics metabolism: 46, 98
- Flavonoid, isoflavonoid, and polyphenol metabolism: 40, 34
- Arginine and proline metabolism: 38, 44
- Methionine and cysteine metabolism: 36, 49
- Glycolysis/gluconeogenesis: 34, 114
- Vitamin B12 metabolism: 30, 16
- Respiration: 29, 74
- Pentose phosphate pathway: 25, 46
- Folate metabolism: 25, 24
- Fatty acid oxidation: 25, 79
- Phenylalanine metabolism: 23, 35
- Citric acid cycle: 21, 33
- Terpenoid backbone biosynthesis: 21, 21
- Ubiquinone and other terpenoid-quinone biosynthesis: 20, 14
- Glycine, serine, alanine, and threonine metabolism: 20, 61
- NAD metabolism: 20, 22
- Pyruvate metabolism: 19, 87
- Propanoate metabolism: 18, 97
- Histidine metabolism: 18, 72
- Peptide metabolism: 18, 5
- Tryptophan metabolism: 17, 77
- Miscellaneous: 17, 54
- Lysine metabolism: 16, 28
- Starch and sucrose metabolism: 16, 23
- Reactions with no subsystem: 15, 6
- Glyoxylate and dicarboxylate metabolism: 14, 61
- Fructose and mannose metabolism: 14, 28
- Tyrosine metabolism: 13, 45
- Sulfur metabolism: 13, 31
- CoA synthesis: 12, 28
- Purine catabolism: 12, 15
- Purine synthesis: 12, 19
- Aminosugar metabolism: 12, 19
- Vitamin B2 metabolism: 12, 12
- Pyrimidine catabolism: 11, 15
- Butanoate metabolism: 11, 78
- Glutathione metabolism: 11, 16
- Glutamate metabolism: 11, 21
- Alanine and aspartate metabolism: 11, 18
- Beta-alanine metabolism: 10, 61
- Vitamin B6 metabolism: 10, 21
- Thiamine metabolism: 10, 16
- Pyrimidine synthesis: 9, 22
- Heme synthesis: 9, 12
- Pentose and glucuronate interconversions: 8, 14
- Urea cycle: 8, 18
- Biotin metabolism: 8, 9
- Inositol phosphate metabolism: 7, 11
- Benzoate degradation: 6, 17
- Drug metabolism: 6, 3
- Others: 6, 9
- Nitrogen metabolism: 6, 4
- Methane metabolism: 5, 4
- Nucleotide sugar metabolism: 5, 7
- Galactose metabolism: 5, 11
- Squalene and cholesterol synthesis: 5, 9
- Isoquinoline alkaloid biosynthesis: 5, 6
- Unassigned: 5, 6
- Steroid metabolism: 4, 10
- Nucleotide salvage pathway: 4, 5
- Phenylpropanoid biosynthesis: 4, 2
- Cholesterol metabolism: 4, 7
- Lipopolysaccharide biosynthesis: 4, 6
- Bile acid synthesis: 4, 24
- Vitamin A metabolism: 4, 25
- Selenoamino acid metabolism: 4, 12
- Zeatin biosynthesis: 3, 4
- Aminobenzoate degradation: 3, 5
- N-glycan degradation: 3, 3
- Biosynthesis of 12-, 14- and 16-membered macrolides: 3, 2
- Sphingolipid metabolism: 3, 2
- Bile acid metabolism: 3, 12
- Fatty acid biosynthesis: 3, 5
- Limonene and pinene degradation: 3, 5
- Porphyrin and chlorophyll metabolism: 3, 3
- ROS detoxification: 3, 16
- Toluene degradation: 2, 6
- Carbon fixation pathways in prokaryotes: 2, 88
- Indole alkaloid biosynthesis: 2, 1
- Transport: 2, 0
- Atrazine degradation: 2, 2
- Nicotine degradation: 2, 3
- tRNA Charging: 2, 2
- Geraniol degradation: 2, 7
- Tetrahydrobiopterin metabolism: 2, 2
- Taurine and hypotaurine metabolism: 2, 3
- Histone phosphorylation: 2, 4
- C5-branched dibasic acid metabolism: 1, 2
- Ascorbate and aldarate metabolism: 1, 2
- Arachidonic acid metabolism: 1, 2
- Biosynthesis of siderophore group nonribosomal peptides: 1, 3
- Primary amine metabolism: 1, 5
- O-glycan degradation: 1, 2
- D-Arginine and D-ornithine metabolism: 1, 2
- Oxalate metabolism: 1, 1
- Cyanoamino acid metabolism: 1, 2
- Oxidative phosphorylation: 1, 2
- Carbon fixation in photosynthetic organisms: 1, 1
- Plant polysaccharide degradation: 1, 2
- CoA catabolism: 1, 1